Lactobacillus futsaii JCM 17355 (Tjmoutinho/Lactobacillus): Pyruvate metabolism
Organism: Companilactobacillus futsaii
8 reactions and 10 genes.
The model file names no subsystems; reactions are grouped by the subsystem or pathway that their identifiers have in BiGG, VMH, KEGG or MetaCyc, so a group may be only a fragment of its pathway.

1. (R)-Lactate:ferricytochrome-c 2-oxidoreductase (rxn00146_c), EC 1.1.2.4
   2 Cytochrome c3+ + D-Lactate <-> Pyruvate + 2 H+ + 2 Cytochrome c2+  (cytosol)
   Genes: 1423818_._3_._peg_._2268 or 1423818_._3_._peg_._378

2. ATP:pyruvate,water phosphotransferase (rxn00147_c), EC 2.7.9.2
   H2O + ATP + Pyruvate -> Phosphate + AMP + Phosphoenolpyruvate + 3 H+  (cytosol)
   Genes: 1423818_._3_._peg_._1975

3. (R)-Lactate:NAD+ oxidoreductase (rxn00500_c), EC 1.1.1.28
   NAD + D-Lactate <-> NADH + Pyruvate + H+  (cytosol)
   Genes: (1423818_._3_._peg_._2268 or 1423818_._3_._peg_._378) or (1423818_._3_._peg_._2268 or 1423818_._3_._peg_._378)

4. (S)-Lactate:ferricytochrome-c 2-oxidoreductase (rxn00145_c), EC 1.1.2.3
   2 Cytochrome c3+ + L-Lactate <-> Pyruvate + 2 H+ + 2 Cytochrome c2+  (cytosol)
   Genes: 1423818_._3_._peg_._2432 or 1423818_._3_._peg_._2433 or 1423818_._3_._peg_._830

5. oxaloacetate carboxy-lyase (pyruvate-forming) (rxn00162_c), EC 1.1.1.38, 1.1.1.40, 4.1.1.112
   Oxaloacetate + H+ -> CO2 + Pyruvate  (cytosol)
   Genes: 1423818_._3_._peg_._2044

6. (S)-malate:NAD+ oxidoreductase (decarboxylating) (rxn00159_c), EC 1.1.1.38, 1.1.1.39
   NAD + L-Malate -> NADH + CO2 + Pyruvate  (cytosol)
   Genes: 1423818_._3_._peg_._1958

7. diphosphate:acetate phosphotransferase (rxn00230_c), EC 2.7.2.12
   PPi + Acetate <-> Phosphate + Acetylphosphate  (cytosol)
   Genes: 1423818_._3_._peg_._1631

8. (S)-lactate acetaldehyde-lyase (formate-forming) (rxn00542_c), EC 4.1.2.36
   L-Lactate <-> Formate + Acetaldehyde  (cytosol)
   Genes: 1423818_._3_._peg_._2292